Organism: Draconibacterium orientale FH5T, genome GCF_000626635.1 (Bacteroidota); 1 of 7 orthologous groups of one pathway present.

- DotG, Type IVB secretion/DNA transfer system protein DotG/IcmE, contains pentapeptide repeats (COG1357): FH5T_RS00300 (WP_038554122.1, 188 aa)
Not found in this genome: DotC (COG6034), DotD (COG6035), DotE (COG6036), DotF (COG6037), DotH (COG6038), DotN (COG6039)

Pathway or system: Type IVB secretion/DNA transfer system.
